Organism: Lactuca sativa
Source: MapMan bin assignment (PLAZA 5.0)

Catalytic subunit (1):
Lsat_1_v5_gn_4_80820

Regulatory subunit (3):
Lsat_1_v5_gn_8_23160, Lsat_1_v5_gn_8_39781, Lsat_1_v5_gn_2_108501

MapMan bin: Amino acid metabolism > biosynthesis > aspartate family > aspartate-derived amino acids > isoleucine > acetolactate synthase complex
Identifier: 4.1.2.2.8.3
Parent bin: Amino acid metabolism > biosynthesis > aspartate family > aspartate-derived amino acids > isoleucine
Child terms with annotated genes: Amino acid metabolism > biosynthesis > aspartate family > aspartate-derived amino acids > isoleucine > acetolactate synthase complex > catalytic subunit (1); Amino acid metabolism > biosynthesis > aspartate family > aspartate-derived amino acids > isoleucine > acetolactate synthase complex > regulatory subunit (3)
